RNA biosynthesis > DNA-dependent RNA polymerase (Pol) complexes > Pol I-V shared regulatory components > subunit 12
Helianthus annuus, MapMan bin assignment (PLAZA 5.0)

Identifier: 15.1.6.10
Parent bin: RNA biosynthesis > DNA-dependent RNA polymerase (Pol) complexes > Pol I-V shared regulatory components

Genes assigned to this bin (2):
- HanXRQChr09g0257491
- HanXRQChr15g0468731
